MapMan bin: Chromatin organisation > nucleosome remodeling > INO80 chromatin remodeling complex > component IES6
Species: Oryza sativa ssp. indica
Database: MapMan bin assignment (PLAZA 5.0)
Identifier: 12.4.3.4
Parent bin: Chromatin organisation > nucleosome remodeling > INO80 chromatin remodeling complex

Genes assigned to this bin (1):
- OsR498G0407911800.01
